Organism: Lupinus albus
Source: MapMan bin assignment (PLAZA 5.0)

Genes assigned to this bin (3):
- Lalb_Chr07g0188261
- Lalb_Chr13g0293481
- Lalb_Chr12g0209121

MapMan bin: Cell wall organisation > pectin > rhamnogalacturonan II > biosynthesis > 1,3-alpha-D-xylosyltransferase
Identifier: 21.3.3.1.1
Parent bin: Cell wall organisation > pectin > rhamnogalacturonan II > biosynthesis
